A KEGG organism pathway
Organism: Burkholderia mallei NCTC 10247 (Prokaryotes > Bacteria > Betaproteobacteria > Burkholderia)
The steps and any description are KEGG's general ones. This genome's genes are matched to them by orthology.

Genes
  mfd (BMA10247_1260): transcription-repair coupling factor [K03723; EC 5.6.2.4]
  uvrA-2 (BMA10247_2955): excinuclease ABC, A subunit [K03701]
  uvrA_2 (BMA10247_A0074): excinuclease ABC, A subunit [K03701]
  uvrB (BMA10247_A0915): excinuclease ABC, B subunit [K03702]
  uvrC (BMA10247_1779): excinuclease ABC, C subunit [K03703]
  uvrD (BMA10247_0742): DNA helicase II [K03657; EC 5.6.2.4]
  polA (BMA10247_A0353): DNA-directed DNA polymerase [K02335; EC 2.7.7.7]
  ligA (BMA10247_1334): DNA ligase (NAD(+)) [K01972; EC 6.5.1.2]
  BMA10247_A0928: ATP-dependent helicase, putative [K10844; EC 5.6.2.3]

The pathway described above: Nucleotide excision repair - Burkholderia mallei NCTC 10247
KEGG pathway bmn03420
Class: Genetic Information Processing > Replication and repair
